A KEGG organism pathway
Organism: Kaustia mangrovi (Prokaryotes > Bacteria > Alphaproteobacteria > Kaustia)
Projected from a reference pathway through KEGG orthologs, so not all of it need apply to this organism.

Reactions:
  5-Oxopentanoate <=> Glutarate. 5-Oxopentanoate + NAD+ + H2O <=> Glutarate + NADH + H+ (R02401, EC 1.2.1.20). Catalysed by succinate-semialdehyde dehydrogenase / glutarate-semialdehyde dehydrogenase: HW532_09905, HW532_20350.
  Glutaryl-CoA => Crotonoyl-CoA. Glutaryl-CoA + Electron-transferring flavoprotein <=> Crotonoyl-CoA + Reduced electron-transferring flavoprotein + CO2 (R02488, EC 1.3.8.6). Catalysed by glutaryl-CoA dehydrogenase: HW532_04420.
  Crotonoyl-CoA => (S)-3-Hydroxybutanoyl-CoA. (S)-3-Hydroxybutanoyl-CoA <=> Crotonoyl-CoA + H2O (R03026, EC 4.2.1.17). Catalysed by enoyl-CoA hydratase: HW532_12185; 3-hydroxyacyl-CoA dehydrogenase / enoyl-CoA hydratase / 3-hydroxybutyryl-CoA epimerase: HW532_01080.
  (S)-3-Hydroxybutanoyl-CoA <=> Acetoacetyl-CoA. (S)-3-Hydroxybutanoyl-CoA + NAD+ <=> Acetoacetyl-CoA + NADH + H+ (R01975, EC 1.1.1.35). Catalysed by 3-hydroxyacyl-CoA dehydrogenase / enoyl-CoA hydratase / 3-hydroxybutyryl-CoA epimerase: HW532_01080.
  Acetoacetyl-CoA => Acetyl-CoA. 2 Acetyl-CoA <=> CoA + Acetoacetyl-CoA (R00238, EC 2.3.1.9). Catalysed by acetyl-CoA C-acetyltransferase: HW532_01085, HW532_01955, HW532_05955, HW532_06520, HW532_08105, HW532_10590.
  [Dihydrolipoyllysine-residue succinyltransferase] S-glutaryldihydrolipoyllysine => Glutaryl-CoA. Glutaryl-CoA + Enzyme N6-(dihydrolipoyl)lysine <=> CoA + [Dihydrolipoyllysine-residue succinyltransferase] S-glutaryldihydrolipoyllysine (R02571, EC 2.3.1.61). Catalysed by 2-oxoglutarate dehydrogenase E2 component (dihydrolipoamide succinyltransferase): odhB (HW532_07700).
  Enzyme N6-(dihydrolipoyl)lysine => Enzyme N6-(lipoyl)lysine. Enzyme N6-(dihydrolipoyl)lysine + NAD+ <=> Enzyme N6-(lipoyl)lysine + NADH + H+ (R07618, EC 1.8.1.4). Catalysed by dihydrolipoyl dehydrogenase: lpdA (HW532_01885), HW532_07695.
  D-Lysine <=> 6-Amino-2-oxohexanoate. D-Lysine + 2-Oxo acid <=> 6-Amino-2-oxohexanoate + D-Amino acid (R02851, EC 2.6.1.21). Catalysed by D-alanine transaminase: HW532_11150, HW532_16145.
  4-Trimethylammoniobutanal => 4-Trimethylammoniobutanoate. 4-Trimethylammoniobutanal + NAD+ + H2O <=> 4-Trimethylammoniobutanoate + NADH + H+ (R03283, EC 1.2.1.3). Catalysed by aldehyde dehydrogenase (NAD+): HW532_01680.
  4-Trimethylammoniobutanoate => Carnitine. 4-Trimethylammoniobutanoate + 2-Oxoglutarate + Oxygen <=> Carnitine + Succinate + CO2 (R02397, EC 1.14.11.1). Catalysed by gamma-butyrobetaine dioxygenase: HW532_16515.

This pathway is Lysine degradation - Kaustia mangrovi.
KEGG pathway kmn00310
Class: Metabolism > Amino acid metabolism
